Fatty acid biosynthesis in Nadsonia fulvescens var. elongata DSM 6958

Class: Lipid metabolism. Proteins placed by automatic annotation (unreviewed entries).

Member: very-long-chain (3R)-3-hydroxyacyl-CoA dehydratase (EC 4.2.1.134). Genes: NADFUDRAFT_82889 (A0A1E3PL50)
  a very-long-chain (3R)-3-hydroxyacyl-CoA = a very-long-chain (2E)-enoyl-CoA + H2O [RHEA:45812]
Member: very-long-chain 3-oxoacyl-CoA reductase (EC 1.1.1.330). Genes: NADFUDRAFT_52027 (A0A1E3PJ45)
  a very-long-chain (3R)-3-hydroxyacyl-CoA + NADP(+) = a very-long-chain 3-oxoacyl-CoA + NADPH + H(+) [RHEA:48680]
